A KEGG organism pathway
Organism: Acinetobacter bouvetii (Prokaryotes > Bacteria > other Gammaproteobacteria > Acinetobacter)
Derived from the reference map by orthology, which does not show that the pathway is active here.

[Reaction sequence 1]
(1) Catechol => cis,cis-Muconate. Catechol + Oxygen <=> cis,cis-Muconate (R00817, EC 1.13.11.1). Catalysed by catechol 1,2-dioxygenase: catA (ACBO_16010).
(2) cis,cis-Muconate <=> (S)-5-Oxo-2,5-dihydrofuran-2-acetate (R06989, EC 5.5.1.1). Catalysed by muconate cycloisomerase: catB (ACBO_15990).
(3) (S)-5-Oxo-2,5-dihydrofuran-2-acetate <=> 2-Oxo-2,3-dihydrofuran-5-acetate (R06990, EC 5.3.3.4). Catalysed by muconolactone D-isomerase: catC (ACBO_16000).
(4) 2-Oxo-2,3-dihydrofuran-5-acetate => 3-Oxoadipate. 2-Oxo-2,3-dihydrofuran-5-acetate + H2O <=> 3-Oxoadipate (R02991, EC 3.1.1.24). Catalysed by 3-oxoadipate enol-lactonase: pcaD (ACBO_10010), catD_1 (ACBO_15440), catD_2 (ACBO_16100).

[Further reactions]
* Cyclohexane-1-carboxylate => trans-4-Hydroxycyclohexanecarboxylate. Cyclohexane-1-carboxylate + 2 Reduced ferredoxin + Oxygen + 2 H+ <=> trans-4-Hydroxycyclohexanecarboxylate + 2 Oxidized ferredoxin + H2O (R13327, EC 1.14.15.40). Catalysed by 3-phenylpropionate/trans-cinnamate dioxygenase ferredoxin reductase component: ACBO_15450, hcaD (ACBO_27640); ferredoxin, 2Fe-2S: fdx_2 (ACBO_14270).
* 2-Hydroxymuconate semialdehyde => 2-Hydroxy-2,4-pentadienoate. 2-Hydroxy-2,4-pentadienoate + Formate <=> 2-Hydroxymuconate semialdehyde + H2O (R02604, EC 3.7.1.9). Catalysed by 2-hydroxymuconate-semialdehyde hydrolase: ACBO_15400, ACBO_27720.
* 2-Hydroxy-2,4-pentadienoate => 4-Hydroxy-2-oxopentanoate. 2-Hydroxy-2,4-pentadienoate + H2O <=> 4-Hydroxy-2-oxopentanoate (R02601, EC 4.2.1.80). Catalysed by 2-keto-4-pentenoate hydratase: mhpD_1 (ACBO_15570), mhpD_2 (ACBO_27760).
* 4-Hydroxy-2-oxopentanoate => Acetaldehyde + Pyruvate. Acetaldehyde + Pyruvate <=> 4-Hydroxy-2-oxopentanoate (R00750, EC 4.1.3.39). Catalysed by 4-hydroxy 2-oxovalerate aldolase: mhpE_1 (ACBO_15590); 4-hydroxy-2-oxovalerate/4-hydroxy-2-oxohexanoate aldolase: mhpE_2 (ACBO_27740).
* Acetaldehyde <=> Acetyl-CoA. Acetaldehyde + CoA + NAD+ <=> Acetyl-CoA + NADH + H+ (R00228, EC 1.2.1.10). Catalysed by acetaldehyde dehydrogenase: mhpF (ACBO_15580); acetaldehyde/propanal dehydrogenase: ACBO_27750.
* 3-Oxoadipate => 3-Oxoadipyl-CoA. Succinyl-CoA + 3-Oxoadipate <=> Succinate + 3-Oxoadipyl-CoA (R02990, EC 2.8.3.6). Catalysed by 3-oxoadipate CoA-transferase, alpha subunit: catI_1 (ACBO_09970), catI_2 (ACBO_16070); 3-oxoadipate CoA-transferase, beta subunit: pcaJ_1 (ACBO_09980), pcaJ_2 (ACBO_16080).
* 3-Oxoadipyl-CoA => Succinyl-CoA + Acetyl-CoA. Succinyl-CoA + Acetyl-CoA <=> CoA + 3-Oxoadipyl-CoA (R00829, EC 2.3.1.16, 2.3.1.174). Catalysed by acetyl-CoA acyltransferase: fadA_2 (ACBO_28890); 3-oxoadipyl-CoA thiolase: catF_2 (ACBO_16090), catF_1 (ACBO_09990).
* 3,4-Dihydroxybenzoate => 3-Carboxy-cis,cis-muconate. 3,4-Dihydroxybenzoate + Oxygen <=> 3-Carboxy-cis,cis-muconate (R01631, EC 1.13.11.3). Catalysed by protocatechuate 3,4-dioxygenase, alpha subunit: pcaG (ACBO_10050); protocatechuate 3,4-dioxygenase, beta subunit: pcaH (ACBO_10040).
* 3-Carboxy-cis,cis-muconate => 2-Carboxy-2,5-dihydro-5-oxofuran-2-acetate. 2-Carboxy-2,5-dihydro-5-oxofuran-2-acetate <=> 3-Carboxy-cis,cis-muconate (R03307, EC 5.5.1.2). Catalysed by 3-carboxy-cis,cis-muconate cycloisomerase: pcaB (ACBO_10000).
* 2-Carboxy-2,5-dihydro-5-oxofuran-2-acetate <=> 2-Oxo-2,3-dihydrofuran-5-acetate. 2-Carboxy-2,5-dihydro-5-oxofuran-2-acetate <=> 2-Oxo-2,3-dihydrofuran-5-acetate + CO2 (R03470, EC 4.1.1.44). Catalysed by 4-carboxymuconolactone decarboxylase: pcaC_1 (ACBO_10030), pcaC_2 (ACBO_20380).
* 3-Hydroxypimeloyl-CoA => 3-Oxopimeloyl-CoA. 3-Hydroxypimeloyl-CoA + NAD+ <=> 3-Oxopimeloyl-CoA + NADH + H+ (R05305, EC 1.1.1.35). Catalysed by 3-hydroxyacyl-CoA dehydrogenase / enoyl-CoA hydratase / 3-hydroxybutyryl-CoA epimerase: ACBO_25290; 3-hydroxyacyl-CoA dehydrogenase / enoyl-CoA hydratase / 3-hydroxybutyryl-CoA epimerase / enoyl-CoA isomerase: fadB (ACBO_28880).
* 3-Oxopimeloyl-CoA => Glutaryl-CoA. 3-Oxopimeloyl-CoA + CoA <=> Glutaryl-CoA + Acetyl-CoA (R05586, EC 2.3.1.16). Catalysed by acetyl-CoA acyltransferase: fadA_2.
* Glutaryl-CoA => Crotonoyl-CoA. Glutaryl-CoA + Electron-transferring flavoprotein <=> Crotonoyl-CoA + Reduced electron-transferring flavoprotein + CO2 (R02488, EC 1.3.8.6). Catalysed by glutaryl-CoA dehydrogenase: gcdH (ACBO_16140).
* Crotonoyl-CoA => (S)-3-Hydroxybutanoyl-CoA. (S)-3-Hydroxybutanoyl-CoA <=> Crotonoyl-CoA + H2O (R03026, EC 4.2.1.17). Catalysed by 3-hydroxyacyl-CoA dehydrogenase / enoyl-CoA hydratase / 3-hydroxybutyryl-CoA epimerase: ACBO_25290; 3-hydroxyacyl-CoA dehydrogenase / enoyl-CoA hydratase / 3-hydroxybutyryl-CoA epimerase / enoyl-CoA isomerase: fadB.
* Acetoacetyl-CoA => Acetyl-CoA. 2 Acetyl-CoA <=> CoA + Acetoacetyl-CoA (R00238, EC 2.3.1.16, 2.3.1.9). Catalysed by acetyl-CoA C-acetyltransferase: thlA_1 (ACBO_16390), fadI (ACBO_18970), thlA_2 (ACBO_25160), fadA_1 (ACBO_25280); acetyl-CoA acyltransferase: fadA_2.
* Benzoate => (1R,6S)-1,6-Dihydroxycyclohexa-2,4-diene-1-carboxylate. Benzoate + NADH + H+ + Oxygen <=> (1R,6S)-1,6-Dihydroxycyclohexa-2,4-diene-1-carboxylate + NAD+ (R05621, EC 1.14.12.10). Catalysed by benzoate/toluate 1,2-dioxygenase subunit alpha: benA (ACBO_16020); benzoate/toluate 1,2-dioxygenase subunit beta: benB (ACBO_16030); benzoate/toluate 1,2-dioxygenase reductase component: benC (ACBO_16040).
* (1R,6S)-1,6-Dihydroxycyclohexa-2,4-diene-1-carboxylate => Catechol. (1R,6S)-1,6-Dihydroxycyclohexa-2,4-diene-1-carboxylate + NAD+ <=> Catechol + NADH + CO2 + H+ (R00813, EC 1.3.1.25). Catalysed by dihydroxycyclohexadiene carboxylate dehydrogenase: benD (ACBO_16050).
* Benzoate => (1R,6S)-1,6-Dihydroxycyclohexa-2,4-diene-1-carboxylate. Benzoate + NADPH + H+ + Oxygen <=> (1R,6S)-1,6-Dihydroxycyclohexa-2,4-diene-1-carboxylate + NADP+ (R05622, EC 1.14.12.10). Catalysed by benzoate/toluate 1,2-dioxygenase subunit alpha: benA; benzoate/toluate 1,2-dioxygenase subunit beta: benB; benzoate/toluate 1,2-dioxygenase reductase component: benC.

This pathway is Benzoate degradation - Acinetobacter bouvetii.
KEGG pathway abou00362
Class: Metabolism > Xenobiotics biodegradation and metabolism

[Modules complete in this genome]
* Benzoate degradation, benzoate => catechol / methylbenzoate => methylcatechol (M00551)
* Catechol ortho-cleavage, catechol => 3-oxoadipate (M00568)
